MapMan bin: Cell cycle > interphase > G1 phase > WEE1 regulator kinase
Species: Arabidopsis thaliana
Database: MapMan bin assignment (Mercator4 X4, Ensembl Plants 39)
Identifier: 13.2.1.5
Parent bin: Cell cycle > interphase > G1 phase

Genes assigned to this bin (1):
- WEE1 (WEE1-like kinase)
